# RNA biosynthesis > transcriptional regulation > GRF-GIF transcription factor complex > component GRF

Organism: Panicum hallii
Source: MapMan bin assignment (PLAZA 5.0)

Genes assigned to this bin (10):
- Pahal.1G347100
- Pahal.1G361300
- Pahal.1G419200
- Pahal.2G368200
- Pahal.4G288200
- Pahal.4G347900
- Pahal.7G278200
- Pahal.8G206400
- Pahal.9G103200
- Pahal.9G137400

Identifier: 15.5.50.1
Parent bin: RNA biosynthesis > transcriptional regulation > GRF-GIF transcription factor complex
